One subsystem of EMBL GEMs Desulfoluna spongiiphila AA1, a genome-scale metabolic model of Desulfoluna spongiiphila AA1: 5 reactions and 3 genes.
The model file names no subsystems; reactions are grouped by the subsystem or pathway that their identifiers have in BiGG, VMH, KEGG or MetaCyc, so a group may be only a fragment of its pathway.

- ATP + Deamino-NAD+ + L-Glutamine + H2O -> AMP + L-Glutamate + H+ + NAD+ + Diphosphate in the cytosol. Nicotinate-mononucleotide adenylyltransferase (EC 6.3.5.1), encoded by WP_092213595.1.
- H2O + NMN -> Phosphate + N Ribosylnicotinamide C11H15N2O5 in the cytosol. Nicotinamide ribonucleotide phosphohydrolase (EC 3.1.3.5), encoded by WP_092212962.1.
- Phosphate + N Ribosylnicotinamide C11H15N2O5 <-> H+ + Nicotinamide + Alpha-D-Ribose 1-phosphate in the cytosol. Purine nucleoside phosphorylase (EC 2.4.2.1), encoded by WP_092208455.1.
- H+ + Nicotinate + Alpha-D-Ribose 1-phosphate -> Phosphate + Nicotinate D-ribonucleoside in the cytosol. Nucleotide phosphatase (EC 2.4.2.1), encoded by WP_092208455.1.
- ATP + Nicotinate D-ribonucleoside -> ADP + H+ + Nicotinate D-ribonucleotide in the cytosol. Nicotinate D-ribonucleotide synthase (ATP) (EC 2.7.1.173), encoded by WP_092212962.1.

Subsystem: NAD Metabolism